Carbohydrate metabolism > starch metabolism > biosynthesis > starch synthase activities > starch synthase (SSI)
Arabidopsis thaliana, MapMan bin assignment (MapMan store resource 532)

Identifier: 3.2.2.4.1
Parent bin: Carbohydrate metabolism > starch metabolism > biosynthesis > starch synthase activities

Genes assigned to this bin (1):
- SS1 (Glycogen/starch synthases, ADP-glucose type)
